One subsystem of ecModel_batch_curated (Yeast-Species-GEMs, ec_Lachancea_thermotolerans_GEM), a genome-scale metabolic model of Lachancea thermotolerans: 7 reactions and 3 genes.

1. 2-aceto-2-hydroxybutanoate synthase (arm)
   2-oxobutanoate + H+ + pyruvate → pmet_r_0016  (mitochondrion)
   Genes: (ILV6 and ILV2) or ILV2

2. 2-aceto-2-hydroxybutanoate synthase (No1)
   pmet_r_0016 [mitochondrion] + 1.7253e-05 prot_C5DGD9 [cytoplasm] + 1.7253e-05 prot_C5E3D1 [cytoplasm] → (S)-2-acetyl-2-hydroxybutanoate [mitochondrion] + carbon dioxide [mitochondrion]
   Genes: ILV6 and ILV2

3. 2-aceto-2-hydroxybutanoate synthase (No2)
   pmet_r_0016 [mitochondrion] + 1.7253e-05 prot_C5DGD9 [cytoplasm] → (S)-2-acetyl-2-hydroxybutanoate [mitochondrion] + carbon dioxide [mitochondrion]
   Genes: ILV2

4. 3-isopropylmalate dehydrogenase (No1)
   (2R,3S)-3-isopropylmalate + NAD + 3.0694e-05 prot_C5E3C4 → (2S)-2-isopropyl-3-oxosuccinate + H+ + NADH  (cytoplasm)
   Genes: LEU2

5. acetolactate synthase (arm)
   H+ + 2 pyruvate → pmet_r_0097  (mitochondrion)
   Genes: (ILV6 and ILV2) or ILV2

6. acetolactate synthase (No1)
   3.4507e-05 prot_C5DGD9 [cytoplasm] + 3.4507e-05 prot_C5E3D1 [cytoplasm] + pmet_r_0097 [mitochondrion] → 2-acetyllactic acid [mitochondrion] + carbon dioxide [mitochondrion]
   Genes: ILV6 and ILV2

7. acetolactate synthase (No2)
   3.4507e-05 prot_C5DGD9 [cytoplasm] + pmet_r_0097 [mitochondrion] → 2-acetyllactic acid [mitochondrion] + carbon dioxide [mitochondrion]
   Genes: ILV2

Genes: ILV6, ILV2, LEU2

Subsystem: C5-Branched dibasic acid metabolism